Carbohydrate-active enzymes of one genome, by CAZy family (locus or protein name [GenBank protein]).
Glycoside Hydrolases (GH) in 12 proteins; GlycosylTransferases (GT) in 56 proteins; Polysaccharide Lyases (PL) in 2 proteins; Carbohydrate Esterases (CE) in 2 proteins; Auxiliary Activitys (AA) in 1 proteins; Carbohydrate-Binding Modules (CBM) in 4 proteins

GH13 (1): ACSAZL_04845 [XYY90392.1]
GH15 (2): ACSAZL_01625 [XYY89791.1]; ACSAZL_14860 [XYY88136.1]
GH57 (2): ACSAZL_01615 [XYY89789.1]; ACSAZL_01610 [XYY89788.1]
GH130 (3): ACSAZL_15730 [XYY88297.1]; ACSAZL_09660 [XYY91276.1]; ACSAZL_07360 [XYY91621.1]
GH133 (2): ACSAZL_07400 [XYY90863.1]; ACSAZL_16250 [XYY88390.1]
GHnc (1): ACSAZL_07590 [XYY90897.1]
GT2 (17): ACSAZL_21545 [XYY89355.1]; ACSAZL_02625 [XYY91588.1]; ACSAZL_21835 [XYY89408.1]; ACSAZL_00245 (AglJ) [XYY89532.1]; ACSAZL_02855 [XYY90022.1]; ACSAZL_15495 [XYY88254.1]; ACSAZL_21840 [XYY89409.1]; ACSAZL_21550 [XYY89356.1]; ACSAZL_21625 [XYY89371.1]; ACSAZL_10920 [XYY91512.1]; ACSAZL_02850 [XYY90021.1]; ACSAZL_14870 [XYY88138.1]; ACSAZL_01505 (fragment) [XYY91779.1]; ACSAZL_21950 [XYY89430.1]; ACSAZL_14880 [XYY88140.1]; ACSAZL_21905 [XYY89421.1]; ACSAZL_21760 [XYY89393.1]
GT2+GT2 (1): ACSAZL_15585 [XYY88269.1]
GT3 (1): ACSAZL_03275 [XYY90097.1]
GT4 (28): ACSAZL_21570 (fragment) [XYY89360.1]; ACSAZL_21655 [XYY89377.1]; ACSAZL_15610 [XYY88274.1]; ACSAZL_21665 [XYY89379.1]; ACSAZL_15525 [XYY88260.1]; ACSAZL_21910 (fragment) [XYY89422.1]; ACSAZL_16745 [XYY88480.1]; ACSAZL_02860 [XYY90023.1]; ACSAZL_21555 [XYY89357.1]; ACSAZL_21855 (fragment) [XYY89412.1]; ACSAZL_09655 [XYY91275.1]; ACSAZL_21565 [XYY89359.1]; ACSAZL_14930 [XYY88149.1]; ACSAZL_21660 [XYY89378.1]; ACSAZL_21850 [XYY89411.1]; ACSAZL_14875 [XYY88139.1]; ACSAZL_15240 (fragment) [XYY88207.1]; ACSAZL_15235 [XYY88206.1]; ACSAZL_02845 [XYY90020.1]; ACSAZL_21630 [XYY89372.1]; ACSAZL_15530 [XYY91696.1]; ACSAZL_02800 [XYY90012.1]; ACSAZL_15605 [XYY88273.1]; ACSAZL_09665 [XYY91277.1]; ACSAZL_20630 [XYY89190.1]; ACSAZL_14905 [XYY88144.1]; ACSAZL_02865 [XYY90024.1]; ACSAZL_03260 [XYY90094.1]
GT4+GT4 (1): ACSAZL_14910 [XYY88145.1]
GT35 (2): ACSAZL_14130 (GlgP) [XYY88005.1]; ACSAZL_10710 (GlgP) [XYY91474.1]
GT66 (3): ACSAZL_14945 [XYY88152.1]; ACSAZL_02875 [XYY90026.1]; ACSAZL_02870 [XYY90025.1]
GTnc (3): ACSAZL_18765 [XYY88846.1]; ACSAZL_21715 [XYY89385.1]; ACSAZL_18760 [XYY88845.1]
PLnc (2): ACSAZL_06055 [XYY90607.1]; ACSAZL_05815 [XYY90562.1]
CE4 (2): ACSAZL_15820 [XYY88311.1]; ACSAZL_16750 [XYY88481.1]
AA18 (1): ACSAZL_09345 [XYY91219.1]
CBM32 (1): ACSAZL_08820 [XYY91121.1]
CBM48+GH13 (1): ACSAZL_10880 (GlgX) [XYY91504.1]
CBM50 (1): ACSAZL_10280 [XYY91391.1]
CBM96 (1): ACSAZL_21960 [XYY89432.1]

Together, these records describe Methanosarcina sp. T3.